13 > 7 > 1 > 2 > 1
Solanum tuberosum, MapMan bin assignment (Mercator4 v7, UniTato)

Identifier: 13.7.1.2.1
Parent bin: DNA damage response > nucleotide excision repair (NER) > damage recognition > transcription-coupled nucleotide excision repair (TC-NER)

Genes assigned to this bin (1):
- Soltu.DM.09G021330
